Polypeptide chain elongation in Dankookia rubra

Class: Protein biosynthesis. Proteins placed by automatic annotation (unreviewed entries).

Other members. Genes: efp (E2C06_09270, A0A4R5QIM2)
